Organism: Oryza brachyantha
Source: MapMan bin assignment (PLAZA 5.0)

Genes assigned to this bin (2):
- LOC102714589 (PR5-like receptor kinase)
- OB01G11020

MapMan bin: Protein modification > phosphorylation > TKL protein kinase superfamily > protein kinase (Thaumatin)
Identifier: 18.4.1.28
Parent bin: Protein modification > phosphorylation > TKL protein kinase superfamily
